Organism: Mycobacteroides chelonae. Proteins placed by automatic annotation (unreviewed entries).

Sub-pathway: isopentenyl diphosphate from 1-deoxy-D-xylulose 5-phosphate
Step 1 of 6: 1-deoxy-D-xylulose-5-phosphate reductoisomerase (EC 1.1.1.267). Genes: dxr (BKG84_23025, A0A1S1LZZ6)
  2-C-methyl-D-erythritol 4-phosphate + NADP(+) = 1-deoxy-D-xylulose 5-phosphate + NADPH + H(+) [RHEA:13717]
Step 2 of 6: 2-C-methyl-D-erythritol 4-phosphate cytidylyltransferase (EC 2.7.7.60). Genes: ispD (BKG84_09140, A0A1S1M5H2)
  2-C-methyl-D-erythritol 4-phosphate + CTP + H(+) = 4-CDP-2-C-methyl-D-erythritol + diphosphate [RHEA:13429]
Step 3 of 6: 4-(cytidine 5'-diphospho)-2-C-methyl-D-erythritol kinase (EC 2.7.1.148). Genes: ispE (BKG84_06250, A0A1S1KRD0)
  4-CDP-2-C-methyl-D-erythritol + ATP = 4-CDP-2-C-methyl-D-erythritol 2-phosphate + ADP + H(+) [RHEA:18437]
Step 4 of 6: 2-C-methyl-D-erythritol 2,4-cyclodiphosphate synthase (EC 4.6.1.12). Genes: ispF (BKG84_09135, A0A0E3TNY3)
  4-CDP-2-C-methyl-D-erythritol 2-phosphate = 2-C-methyl-D-erythritol 2,4-cyclic diphosphate + CMP [RHEA:23864]
Step 5 of 6: (E)-4-hydroxy-3-methylbut-2-enyl-diphosphate synthase (flavodoxin) (EC 1.17.7.3). Genes: ispG (BKG84_23035, A0A1S1LG63)
  (2E)-4-hydroxy-3-methylbut-2-enyl diphosphate + oxidized [flavodoxin] + H2O + 2 H(+) = 2-C-methyl-D-erythritol 2,4-cyclic diphosphate + reduced [flavodoxin] [RHEA:43604]
Step 6 of 6: 4-hydroxy-3-methylbut-2-enyl diphosphate reductase (EC 1.17.7.4). Genes: ispH (BKG84_05540, A0A1S1M3D7)
  isopentenyl diphosphate + 2 oxidized [2Fe-2S]-[ferredoxin] + H2O = (2E)-4-hydroxy-3-methylbut-2-enyl diphosphate + 2 reduced [2Fe-2S]-[ferredoxin] + 2 H(+) [RHEA:24488]
  dimethylallyl diphosphate + 2 oxidized [2Fe-2S]-[ferredoxin] + H2O = (2E)-4-hydroxy-3-methylbut-2-enyl diphosphate + 2 reduced [2Fe-2S]-[ferredoxin] + 2 H(+) [RHEA:24825]

Pathway: isopentenyl diphosphate biosynthesis via DXP pathway (isoprenoid biosynthesis) in Mycobacteroides chelonae.
